L-threonine degradation via oxydo-reductase pathway in Streptomyces longwoodensis

Class: Amino-acid degradation. Proteins placed by automatic annotation (unreviewed entries).

Sub-pathway: glycine from L-threonine
Step 1 of 2: L-threonine 3-dehydrogenase (EC 1.1.1.103). Genes: tdh (AQJ30_14615, A0A124HRC5)
  L-threonine + NAD(+) = (2S)-2-amino-3-oxobutanoate + NADH + H(+) [RHEA:13161]
Step 2 of 2: glycine C-acetyltransferase (EC 2.3.1.29). Genes: kbl (AQJ30_14610, A0A101QXX7)
  glycine + acetyl-CoA = (2S)-2-amino-3-oxobutanoate + CoA [RHEA:20736]
